AGORA2 Pseudoflavonifractor capillosus ERR1022447: Exchange/demand reaction
Organism: Pseudoflavonifractor capillosus ERR1022447
145 reactions and 124 genes.
Reactions are grouped by the subsystem they have in other AGORA2 strains.

1. Demand for ATP, Cytosolic (DM_atp_c_)
   ATP + H2O => ADP + H+ + phosphate  (cytoplasm)

2. DNA replication (dreplication)
   => DNA replication  (cytoplasm)
   Genes: ERR1022447.contigs.RAST.CDS.1570 and ERR1022447.contigs.RAST.CDS.2843 and ERR1022447.contigs.RAST.CDS.1572 and unknown gene and ERR1022447.contigs.RAST.CDS.3918 and (ERR1022447.contigs.RAST.CDS.3283 or ERR1022447.contigs.RAST.CDS.1581) and ERR1022447.contigs.RAST.CDS.1582 and ERR1022447.contigs.RAST.CDS.3285 and ERR1022447.contigs.RAST.CDS.1561 and (ERR1022447.contigs.RAST.CDS.2478 or ERR1022447.contigs.RAST.CDS.2798) and ERR1022447.contigs.RAST.CDS.563 and (ERR1022447.contigs.RAST.CDS.2858 or ERR1022447.contigs.RAST.CDS.281 or ERR1022447.contigs.RAST.CDS.112 or ERR1022447.contigs.RAST.CDS.194 or ERR1022447.contigs.RAST.CDS.2974 or ERR1022447.contigs.RAST.CDS.47) and ERR1022447.contigs.RAST.CDS.1415 and ERR1022447.contigs.RAST.CDS.148 and (ERR1022447.contigs.RAST.CDS.2543 or ERR1022447.contigs.RAST.CDS.3446) and ERR1022447.contigs.RAST.CDS.149 and (ERR1022447.contigs.RAST.CDS.186 or ERR1022447.contigs.RAST.CDS.1098 or ERR1022447.contigs.RAST.CDS.2282 or ERR1022447.contigs.RAST.CDS.512 or ERR1022447.contigs.RAST.CDS.3208) and unknown gene and (ERR1022447.contigs.RAST.CDS.376 or ERR1022447.contigs.RAST.CDS.2538 or ERR1022447.contigs.RAST.CDS.2610) and unknown gene and (ERR1022447.contigs.RAST.CDS.1901 or ERR1022447.contigs.RAST.CDS.2102) and (ERR1022447.contigs.RAST.CDS.550 or ERR1022447.contigs.RAST.CDS.1411) and unknown gene

3. Protein biosynthesis (pbiosynthesis)
   => Protein biosynthesis  (cytoplasm)
   Genes: ERR1022447.contigs.RAST.CDS.607 and ERR1022447.contigs.RAST.CDS.3020 and ERR1022447.contigs.RAST.CDS.2866 and ERR1022447.contigs.RAST.CDS.3017 and ERR1022447.contigs.RAST.CDS.3429 and ERR1022447.contigs.RAST.CDS.3700 and ERR1022447.contigs.RAST.CDS.3005 and ERR1022447.contigs.RAST.CDS.3026 and ERR1022447.contigs.RAST.CDS.1568 and ERR1022447.contigs.RAST.CDS.2623 and ERR1022447.contigs.RAST.CDS.1588 and ERR1022447.contigs.RAST.CDS.3625 and ERR1022447.contigs.RAST.CDS.3034 and ERR1022447.contigs.RAST.CDS.3019 and ERR1022447.contigs.RAST.CDS.659 and ERR1022447.contigs.RAST.CDS.3033 and ERR1022447.contigs.RAST.CDS.1546 and ERR1022447.contigs.RAST.CDS.3684 and ERR1022447.contigs.RAST.CDS.3024 and ERR1022447.contigs.RAST.CDS.1164 and ERR1022447.contigs.RAST.CDS.3483 and ERR1022447.contigs.RAST.CDS.2891 and ERR1022447.contigs.RAST.CDS.2502 and ERR1022447.contigs.RAST.CDS.3482 and ERR1022447.contigs.RAST.CDS.3006 and ERR1022447.contigs.RAST.CDS.3014 and ERR1022447.contigs.RAST.CDS.2889 and ERR1022447.contigs.RAST.CDS.3022 and ERR1022447.contigs.RAST.CDS.1555 and ERR1022447.contigs.RAST.CDS.2865 and ERR1022447.contigs.RAST.CDS.3015 and ERR1022447.contigs.RAST.CDS.1944 and unknown gene and ERR1022447.contigs.RAST.CDS.3406 and ERR1022447.contigs.RAST.CDS.3481 and ERR1022447.contigs.RAST.CDS.3008 and ERR1022447.contigs.RAST.CDS.3615 and ERR1022447.contigs.RAST.CDS.1900 and ERR1022447.contigs.RAST.CDS.2789 and ERR1022447.contigs.RAST.CDS.1823 and ERR1022447.contigs.RAST.CDS.2702 and ERR1022447.contigs.RAST.CDS.3025 and (ERR1022447.contigs.RAST.CDS.1557 or ERR1022447.contigs.RAST.CDS.2892) and ERR1022447.contigs.RAST.CDS.3697 and ERR1022447.contigs.RAST.CDS.3007 and ERR1022447.contigs.RAST.CDS.3027 and ERR1022447.contigs.RAST.CDS.1105 and (ERR1022447.contigs.RAST.CDS.2484 or ERR1022447.contigs.RAST.CDS.745) and ERR1022447.contigs.RAST.CDS.3030 and ERR1022447.contigs.RAST.CDS.3018 and ERR1022447.contigs.RAST.CDS.3187 and ERR1022447.contigs.RAST.CDS.2180 and ERR1022447.contigs.RAST.CDS.3003 and ERR1022447.contigs.RAST.CDS.3028 and ERR1022447.contigs.RAST.CDS.606 and ERR1022447.contigs.RAST.CDS.1163 and ERR1022447.contigs.RAST.CDS.2528 and ERR1022447.contigs.RAST.CDS.3023 and ERR1022447.contigs.RAST.CDS.3021 and ERR1022447.contigs.RAST.CDS.2727 and ERR1022447.contigs.RAST.CDS.2890 and unknown gene and ERR1022447.contigs.RAST.CDS.2735 and ERR1022447.contigs.RAST.CDS.3189 and ERR1022447.contigs.RAST.CDS.1902 and ERR1022447.contigs.RAST.CDS.3016 and ERR1022447.contigs.RAST.CDS.3906 and ERR1022447.contigs.RAST.CDS.3431 and unknown gene and ERR1022447.contigs.RAST.CDS.3029 and ERR1022447.contigs.RAST.CDS.697 and ERR1022447.contigs.RAST.CDS.2501 and ERR1022447.contigs.RAST.CDS.2622 and ERR1022447.contigs.RAST.CDS.3031 and ERR1022447.contigs.RAST.CDS.2841 and ERR1022447.contigs.RAST.CDS.3032 and ERR1022447.contigs.RAST.CDS.3477

4. RNA transcription (rtranscription)
   => RNA transcription  (cytoplasm)
   Genes: (ERR1022447.contigs.RAST.CDS.3810 or ERR1022447.contigs.RAST.CDS.1132) and ERR1022447.contigs.RAST.CDS.3843 and ERR1022447.contigs.RAST.CDS.1567 and (ERR1022447.contigs.RAST.CDS.2506 or ERR1022447.contigs.RAST.CDS.1224) and unknown gene and ERR1022447.contigs.RAST.CDS.1977 and unknown gene and (ERR1022447.contigs.RAST.CDS.1097 or ERR1022447.contigs.RAST.CDS.3210) and ERR1022447.contigs.RAST.CDS.2505 and ERR1022447.contigs.RAST.CDS.554 and unknown gene and ERR1022447.contigs.RAST.CDS.3004 and ERR1022447.contigs.RAST.CDS.2724

Boundary reactions, cytoplasm, leaves the system: 4-Hydroxy-benzyl alcohol; 5-deoxyribose; 5-Methylthio-D-ribose; Hydroquinone.

Boundary reactions, extracellular, both ways: meso-2,6-Diaminoheptanedioate; 2-Dehydro-3-deoxy-D-gluconate; 4-Aminobenzoate; Acetate; Acetaldehyde; N-acetyl-D-glucosamine; Adenine; Adenosylcobalamin; L-alanine; L-alanyl-L-aspartate; L-alanyl-L-glutamine; L-alanyl-L-glutamate; L-alanylglycine; L-alanyl-L-histidine; L-alanyl-L-leucine; L-alanyl-L-threonine; Allantoin; L-arabinose; Arbutin; L-arginine; Arsenobetaine; L-asparagine; L-aspartate; Biotin; calcium(2+); Cob(I)alamin; Cob(II)alamin; Cadmium; cellobiose; L-cysteinylglycine; Chloride; Carbon dioxide; Co2+; chromate; cytosine; Cu2+; L-cysteine; laurate; Dextrin; Ethanolamine; Ethanol; Fe2+; Fe3+; Ferrichrome; Folate; Formate; D-Fructose; Fumarate; D-Galactose; galactitol; D-Glucosamine; D-glucose; L-glutamine; L-glutamate; Glycine; Glycyl-L-asparagine; Glycyl-L-aspartate; glycine betaine; Glycerol 3-phosphate; Gly-Cys; Glycyl-L-glutamine; Glycyl-L-glutamate; Glycylleucine; Glycyl-L-methionine; Glycylphenylalanine; Glycylproline; Glycyl-L-tyrosine; Guanine; proton; Water; Hydrogen sulfide; Hg2+; L-histidine; Hypoxanthine; L-isoleucine; Inosine; potassium; Lactose; L-leucine; L-lysine; Maltose; D-Mannose; mannotriose (beta-1,4); D-Methionine; L-methionine; L-methionyl-L-alanine; L-methionine-R-sulfoxide; L-Methionine Sulfoxide; magnesium; Mn2+; D-Mannitol; Menaquinone 7; Menaquinone 8; Sodium; Nicotinate; Nicotinamide; Ammonium; NMN; Nitrate; O2; octadecanoate (n-C18:0); Ornithine; Lead; L-phenylalanine; Protoheme; hydrogenphosphate; (R)-Pantothenate; Diphosphate; L-proline; Putrescine; Pyridoxamine; Pyridoxine; Riboflavin; Salicin; D-glucitol; L-serine; Siroheme; sulfate; Spermidine; Stachyose; Succinate; Sucrose; Taurine; Thiamin; L-threonine; Trehalose; L-tryptophan; tetradecanoate (n-C14:0); L-tyrosine; uracil; Urea; L-valine; Xanthine; aldehydo-D-xylose; Zinc.

Boundary reactions, cytoplasm, both ways: Produced biomass; Peptidoglycan polymer (n-1 subunits).